Protein biosynthesis > ribosome biogenesis > rRNA biosynthesis > post-transcriptional rRNA modification > pseudouridylation > H/ACA small nucleolar ribonucleoprotein (snoRNP) rRNA pseudouridylation complex > pseudouridine synthase component Nap57/CBF5
Durio zibethinus, MapMan bin assignment (PLAZA 5.0)

Identifier: 17.1.1.2.2.1.1
Parent bin: Protein biosynthesis > ribosome biogenesis > rRNA biosynthesis > post-transcriptional rRNA modification > pseudouridylation > H/ACA small nucleolar ribonucleoprotein (snoRNP) rRNA pseudouridylation complex

Genes assigned to this bin (2):
- Duzib128G1024
- Duzib106G0564
